Plekha5
Organism: Mus musculus (translated from human by orthology)
Identifier: E9Q6H8

Regulation collected from pathway and interaction resources:
- Ar (Androgen receptor) regulates transcription of Plekha5 [HTRIdb; PMID 20610535]
- E2f4 (Transcription factor E2F4) regulates transcription of Plekha5 [HTRIdb; PMID 17531812]
- Binding partners, no direction known: Atn1 [Lit-BM-17, SPIKE; PMID 16713569, 17145710]; Atxn1 [Lit-BM-17, SPIKE; PMID 16713569, 17145710]; Bloc1s6 [SPIKE; PMID 20936779]; Ccdc186 [SPIKE; PMID 20936779]; Ccdc88b [SPIKE; PMID 20936779]; Ccdc92 [SPIKE; PMID 20936779]; Cep250 [SPIKE; PMID 20936779]; Cep350 [SPIKE; PMID 20936779]; Des [SPIKE; PMID 20936779]; Evpl [SPIKE; PMID 20936779]; Extl3 [SPIKE; PMID 20936779]; Kansl1 [SPIKE; PMID 20936779]; Krt19 [SPIKE; PMID 20936779]; Krt20 [SPIKE; PMID 20936779]; Ktn1 [SPIKE; PMID 20936779]; Lamb2 [SPIKE; PMID 20936779]; Max [SPIKE; PMID 20936779]; Pdzd11 [HuRI, IntAct; PMID 25416956, 32296183]; Plec [SPIKE; PMID 20936779]; Ppp1r13b [SPIKE; PMID 20936779]; Prom1 [SPIKE; PMID 20936779]; Rbfox1 [Lit-BM-17, SPIKE; PMID 16713569]; Sh3bp5l [SPIKE; PMID 20936779]; Sptan1 [SPIKE; PMID 20936779]; Ywhag [HINT, HPRD; PMID 33961781, 35271311, 36931259, 15324660]